Dimethylallyl diphosphate biosynthesis in Gloeobacter kilaueensis JS1

Class: Isoprenoid biosynthesis. Proteins placed by automatic annotation (unreviewed entries).

Sub-pathway: dimethylallyl diphosphate from (2E)-4-hydroxy-3-methylbutenyl diphosphate
Step 1 of 1: 4-hydroxy-3-methylbut-2-enyl diphosphate reductase (EC 1.17.7.4). Genes: lytB (GKIL_1862, U5QGT7)
  dimethylallyl diphosphate + 2 oxidized [2Fe-2S]-[ferredoxin] + H2O = (2E)-4-hydroxy-3-methylbut-2-enyl diphosphate + 2 reduced [2Fe-2S]-[ferredoxin] + 2 H(+) [RHEA:24825]
  isopentenyl diphosphate + 2 oxidized [2Fe-2S]-[ferredoxin] + H2O = (2E)-4-hydroxy-3-methylbut-2-enyl diphosphate + 2 reduced [2Fe-2S]-[ferredoxin] + 2 H(+) [RHEA:24488]
